A KEGG organism pathway
Organism: Methylotuvimicrobium buryatense (Prokaryotes > Bacteria > other Gammaproteobacteria > Methylotuvimicrobium)
Projected from a reference pathway through KEGG orthologs, so not all of it need apply to this organism.

Reaction sequence 1:
Step 1: Glycerone phosphate <=> D-Glyceraldehyde 3-phosphate. D-Glyceraldehyde 3-phosphate <=> Glycerone phosphate (R01015, EC 5.3.1.1). Catalysed by triosephosphate isomerase (TIM): EQU24_09515.
Step 2: D-Glyceraldehyde 3-phosphate <=> 3-Phospho-D-glyceroyl phosphate. D-Glyceraldehyde 3-phosphate + Orthophosphate + NAD+ <=> 3-Phospho-D-glyceroyl phosphate + NADH + H+ (R01061, EC 1.2.1.12). Catalysed by glyceraldehyde 3-phosphate dehydrogenase (phosphorylating): gap (EQU24_15285), EQU24_19635.
Step 3: 3-Phospho-D-glyceroyl phosphate <=> 3-Phospho-D-glycerate. ATP + 3-Phospho-D-glycerate <=> ADP + 3-Phospho-D-glyceroyl phosphate (R01512, EC 2.7.2.3). Catalysed by phosphoglycerate kinase: pgk (EQU24_18890).
Step 4: 3-Phospho-D-glycerate <=> 2-Phospho-D-glycerate. 2-Phospho-D-glycerate <=> 3-Phospho-D-glycerate (R01518, EC 5.4.2.12). Catalysed by 2,3-bisphosphoglycerate-independent phosphoglycerate mutase: EQU24_09840.
Step 5: 2-Phospho-D-glycerate <=> Phosphoenolpyruvate. 2-Phospho-D-glycerate <=> Phosphoenolpyruvate + H2O (R00658, EC 4.2.1.11). Catalysed by enolase 1/2/3: EQU24_13315.
Step 6: Phosphoenolpyruvate => Pyruvate. ATP + Pyruvate <=> ADP + Phosphoenolpyruvate (R00200, EC 2.7.1.40). Catalysed by pyruvate kinase: EQU24_13675, pyk (EQU24_15290).

Reaction sequence 2:
Step 1: Pyruvate + Thiamin diphosphate => 2-(alpha-Hydroxyethyl)thiamine diphosphate. Pyruvate + Thiamin diphosphate <=> 2-(alpha-Hydroxyethyl)thiamine diphosphate + CO2 (R00014, EC 1.2.4.1). Catalysed by pyruvate dehydrogenase E1 component: aceE (EQU24_06095).
Step 2: 2-(alpha-Hydroxyethyl)thiamine diphosphate + Enzyme N6-(lipoyl)lysine <=> [Dihydrolipoyllysine-residue acetyltransferase] S-acetyldihydrolipoyllysine + Thiamin diphosphate (R03270, EC 1.2.4.1). Catalysed by pyruvate dehydrogenase E1 component: aceE.
Step 3: [Dihydrolipoyllysine-residue acetyltransferase] S-acetyldihydrolipoyllysine <=> Acetyl-CoA + Enzyme N6-(dihydrolipoyl)lysine. Acetyl-CoA + Enzyme N6-(dihydrolipoyl)lysine <=> CoA + [Dihydrolipoyllysine-residue acetyltransferase] S-acetyldihydrolipoyllysine (R02569, EC 2.3.1.12). Catalysed by pyruvate dehydrogenase E2 component (dihydrolipoyllysine-residue acetyltransferase): aceF (EQU24_06090).
* Alternative to steps 1-3: Pyruvate => Acetyl-CoA. Pyruvate + CoA + NAD+ <=> Acetyl-CoA + CO2 + NADH + H+ (R00209, EC 1.2.1.104). Catalysed by pyruvate dehydrogenase E1 component: aceE; dihydrolipoyl dehydrogenase: lpdA (EQU24_06085), lpdA (EQU24_11665); pyruvate dehydrogenase E2 component (dihydrolipoyllysine-residue acetyltransferase): aceF. Alternatively: 2 Reduced ferredoxin + Acetyl-CoA + CO2 + 2 H+ <=> 2 Oxidized ferredoxin + Pyruvate + CoA (R01196, EC 1.2.7.1, 1.2.7.11). Catalysed by 2-oxoglutarate/2-oxoacid ferredoxin oxidoreductase subunit alpha: EQU24_20920; 2-oxoglutarate/2-oxoacid ferredoxin oxidoreductase subunit beta: EQU24_20925; pyruvate-ferredoxin/flavodoxin oxidoreductase: EQU24_19925. Alternatively: Pyruvate + CoA + Oxidized flavodoxin <=> Acetyl-CoA + CO2 + Reduced flavodoxin (R10866, EC 1.2.8.1). Catalysed by pyruvate-ferredoxin/flavodoxin oxidoreductase: EQU24_19925.
Step 4: Enzyme N6-(dihydrolipoyl)lysine <=> Enzyme N6-(lipoyl)lysine. Enzyme N6-(dihydrolipoyl)lysine + NAD+ <=> Enzyme N6-(lipoyl)lysine + NADH + H+ (R07618, EC 1.8.1.4). Catalysed by dihydrolipoyl dehydrogenase: lpdA.

Reaction sequence 3 (genes listed for only part of it):
Step 1: alpha-D-Glucose => alpha-D-Glucose 6-phosphate. ATP + alpha-D-Glucose <=> ADP + alpha-D-Glucose 6-phosphate (R01786, EC 2.7.1.2). Catalysed by glucokinase: glk (EQU24_03480).
Step 2: alpha-D-Glucose 6-phosphate <=> D-Fructose 6-phosphate (R13199, EC 5.3.1.9). Catalysed by glucose-6-phosphate isomerase: EQU24_00585.
Step 3: D-Fructose 6-phosphate => D-Fructose 1,6-bisphosphate. Reaction R00756 or R05805. No gene is listed for this step.
Step 4: D-Fructose 1,6-bisphosphate <=> Glycerone phosphate + D-Glyceraldehyde 3-phosphate (R01068, EC 4.1.2.13). Catalysed by fructose-bisphosphate aldolase, class II: EQU24_20690, fbaA (EQU24_21540).
Step 5: Glycerone phosphate <=> D-Glyceraldehyde 3-phosphate. Reaction R01015 (EQU24_09515), as in step 1 of reaction sequence 1.
Step 6: D-Glyceraldehyde 3-phosphate <=> 3-Phospho-D-glyceroyl phosphate. Reaction R01061 (gap, EQU24_19635), as in step 2 of reaction sequence 1.
Step 7: 3-Phospho-D-glyceroyl phosphate <=> 3-Phospho-D-glycerate. Reaction R01512 (pgk), as in step 3 of reaction sequence 1.
Step 8: 3-Phospho-D-glycerate <=> 2-Phospho-D-glycerate. Reaction R01518 (EQU24_09840), as in step 4 of reaction sequence 1.
Step 9: 2-Phospho-D-glycerate <=> Phosphoenolpyruvate. Reaction R00658 (EQU24_13315), as in step 5 of reaction sequence 1.
Step 10: Phosphoenolpyruvate => Pyruvate. Reaction R00200 (EQU24_13675, pyk), as in step 6 of reaction sequence 1.

Further reactions:
* D-Fructose 1,6-bisphosphate => D-Fructose 6-phosphate. D-Fructose 1,6-bisphosphate + H2O <=> D-Fructose 6-phosphate + Orthophosphate (R00762, EC 3.1.3.11). Catalysed by fructose-1,6-bisphosphatase I: EQU24_07860.
* beta-D-Glucose => beta-D-Glucose 6-phosphate. ATP + beta-D-Glucose <=> ADP + beta-D-Glucose 6-phosphate (R01600, EC 2.7.1.2). Catalysed by glucokinase: glk.
* alpha-D-Glucose 6-phosphate <=> beta-D-Glucose 6-phosphate (R02739, EC 5.3.1.9). Catalysed by glucose-6-phosphate isomerase: EQU24_00585.
* alpha-D-Glucose 6-phosphate <=> beta-D-Fructose 6-phosphate (R02740, EC 5.3.1.9). Catalysed by glucose-6-phosphate isomerase: EQU24_00585.
* D-Fructose 6-phosphate <=> D-Fructose 1,6-bisphosphate. Diphosphate + D-Fructose 6-phosphate <=> Orthophosphate + D-Fructose 1,6-bisphosphate (R00764, EC 2.7.1.90). Catalysed by diphosphate-dependent phosphofructokinase: EQU24_04150.
* Pyruvate <=> Phosphoenolpyruvate. ATP + Pyruvate + H2O <=> AMP + Phosphoenolpyruvate + Orthophosphate (R00199, EC 2.7.9.2). Catalysed by pyruvate, water dikinase: EQU24_13800.
* Pyruvate <=> Phosphoenolpyruvate. ATP + Pyruvate + Orthophosphate <=> AMP + Phosphoenolpyruvate + Diphosphate (R00206, EC 2.7.9.1). Catalysed by pyruvate, orthophosphate dikinase: EQU24_06435.
* Acetate => Acetyl-CoA. ATP + Acetate + CoA <=> AMP + Diphosphate + Acetyl-CoA (R00235, EC 6.2.1.1). Catalysed by acetyl-CoA synthetase: acs (EQU24_07820).
* (S)-Lactate <=> Pyruvate. (S)-Lactate + NAD+ <=> Pyruvate + NADH + H+ (R00703, EC 1.1.1.27). Catalysed by L-lactate dehydrogenase: EQU24_19220.
* D-Glucose 1-phosphate <=> alpha-D-Glucose 6-phosphate (R00959, EC 5.4.2.2). Catalysed by phosphoglucomutase: EQU24_12975; phosphomannomutase / phosphoglucomutase: EQU24_00740.
* Ethanol <=> Acetaldehyde. Ethanol + 2 Ferricytochrome cL <=> Acetaldehyde + 2 Ferrocytochrome cL + 2 H+ (R09127, EC 1.1.2.7). Catalysed by methanol dehydrogenase (cytochrome c) subunit 1: EQU24_18145; methanol dehydrogenase (cytochrome c) subunit 2: EQU24_18130.

This pathway is Glycolysis / Gluconeogenesis - Methylotuvimicrobium buryatense.
KEGG pathway mbur00010
Class: Metabolism > Carbohydrate metabolism

Modules complete in this genome:
* Glycolysis, core module involving three-carbon compounds (M00002)
* Pyruvate oxidation, pyruvate => acetyl-CoA (M00307)
